Folate biosynthesis in Algibacter luteus HNIBRBA226

Genome GCF_030344935.1 (Bacteroidota); 7 of 9 orthologous groups present.

- FolE, GTP cyclohydrolase I (COG0302; EC 3.5.4.16): O5O44_RS06010 (WP_019388759.1, 225 aa), O5O44_RS07900 (WP_019386580.1, 195 aa), O5O44_RS11970 (WP_289194559.1, 231 aa)
  GTP + H2O = 7,8-dihydroneopterin 3'-triphosphate + formate + H(+)
- NIF3, GTP cyclohydrolase II (COG0327; EC 3.5.4.16): O5O44_RS13135 (WP_289194725.1, 364 aa)
  GTP + H2O = 7,8-dihydroneopterin 3'-triphosphate + formate + H(+)
- FolB, Dihydroneopterin aldolase (COG1539; EC 4.1.2.25): O5O44_RS01485 (WP_289195449.1, 120 aa)
  7,8-dihydroneopterin = 6-hydroxymethyl-7,8-dihydropterin + glycolaldehyde
- FolK, 7,8-dihydro-6-hydroxymethylpterin-pyrophosphokinase (COG0801; EC 2.7.6.3): O5O44_RS16070 (WP_289195206.1, 381 aa)
  6-hydroxymethyl-7,8-dihydropterin + ATP = (7,8-dihydropterin-6-yl)methyl diphosphate + AMP + H(+)
- FolP, Dihydropteroate synthase (COG0294; EC 2.5.1.15): O5O44_RS06125 (WP_289196168.1, 275 aa)
  (7,8-dihydropterin-6-yl)methyl diphosphate + 4-aminobenzoate = 7,8-dihydropteroate + diphosphate
- FolC, Folylpolyglutamate synthase/Dihydrofolate synthase (COG0285; EC 6.3.2.12;EC 6.3.2.17): O5O44_RS03810 (WP_289195801.1, 405 aa)
  7,8-dihydropteroate + L-glutamate + ATP = 7,8-dihydrofolate + ADP + phosphate + H(+); (6S)-5,6,7,8-tetrahydrofolyl-(gamma-L-Glu)(n) + L-glutamate + ATP = (6S)-5,6,7,8-tetrahydrofolyl-(gamma-L-Glu)(n+1) + ADP + phosphate + H(+)
- FolA, Dihydrofolate reductase (COG0262; EC 1.5.1.3): O5O44_RS15125 (WP_215442133.1, 181 aa), O5O44_RS15960 (WP_289195188.1, 310 aa)
  (6S)-5,6,7,8-tetrahydrofolate + NADP(+) = 7,8-dihydrofolate + NADPH + H(+)
Not found in this genome: FolE2 (COG1469), PhoA (COG1785)
